Organism: Capronia coronata CBS 617.96. Proteins placed by automatic annotation (unreviewed entries).

Sub-pathway: N-acetyl-alpha-D-glucosamine 1-phosphate from alpha-D-glucosamine 6-phosphate (route I)
Step 1 of 2: glucosamine-phosphate N-acetyltransferase (EC 2.3.1.4). Genes: A1O1_08449 (W9XIG9)
  D-glucosamine 6-phosphate + acetyl-CoA = N-acetyl-D-glucosamine 6-phosphate + CoA + H(+) [RHEA:10292]
Step 2 of 2: phosphoacetylglucosamine mutase (EC 5.4.2.3). Genes: A1O1_04980 (W9Y691)
  N-acetyl-alpha-D-glucosamine 1-phosphate = N-acetyl-D-glucosamine 6-phosphate [RHEA:23804]

Sub-pathway: alpha-D-glucosamine 6-phosphate from D-fructose 6-phosphate
Step 1 of 1: glutamine--fructose-6-phosphate transaminase (isomerizing) (EC 2.6.1.16). Genes: A1O1_09069 (W9XEK9)
  D-fructose 6-phosphate + L-glutamine = D-glucosamine 6-phosphate + L-glutamate [RHEA:13237]

Not placed at a step:
Other members. Genes: A1O1_07175 (W9XSM3)

Pathway: UDP-N-acetyl-alpha-D-glucosamine biosynthesis (nucleotide-sugar biosynthesis) in Capronia coronata CBS 617.96.
